# Caprolactam degradation - Rhizobium oryzihabitans
KEGG pathway roy00930
Organism: Rhizobium oryzihabitans (Prokaryotes > Bacteria > Alphaproteobacteria > Rhizobium)
Derived from the reference map by orthology, which does not show that the pathway is active here.
Class: Metabolism > Xenobiotics biodegradation and metabolism

## Reactions
  epsilon-Caprolactone => 6-Hydroxyhexanoic acid. epsilon-Caprolactone + H2O <=> 6-Hydroxyhexanoic acid (R03751, EC 3.1.1.17). Catalysed by gluconolactonase: G3A56_22335.
  5-Carboxy-2-pentenoyl-CoA => (3S)-3-Hydroxyadipyl-CoA. 5-Carboxy-2-pentenoyl-CoA + H2O <=> (3S)-3-Hydroxyadipyl-CoA (R06942, EC 4.2.1.17). Catalysed by enoyl-CoA hydratase: G3A56_09850.
